# Peptidoglycan biosynthesis - Novosphingobium sp. PP1Y
KEGG pathway npp00550
Organism: Novosphingobium sp. PP1Y (Prokaryotes > Bacteria > Alphaproteobacteria > Novosphingobium)
The steps and any description are KEGG's general ones. This genome's genes are matched to them by orthology.
Class: Metabolism > Glycan biosynthesis and metabolism

Peptidoglycan is a macromolecule made of long aminosugar strands cross-linked by short peptides. It forms the cell wall in bacteria surrounding the cytoplasmic membrane. The glycan strands are typically comprised of repeating N-acetylglucosamine (GlcNAc) and N-acetylmuramic acid (MurNAc) disaccharides. Each MurNAc is linked to a peptide of three to five amino acid residues. Disaccharide subunits are first assembled on the cytoplasmic side of the bacterial membrane on a polyisoprenoid anchor (lipid I and II). Polymerization of disaccharide subunits by transglycosylases and cross-linking of glycan strands by transpeptidases occur on the other side of the membrane. Bacterial cell wall biosynthesis inhibitors form a major class of antibiotics.

[Reactions]
* UDP-N-acetyl-alpha-D-glucosamine => UDP-N-acetyl-3-(1-carboxyvinyl)-D-glucosamine. Phosphoenolpyruvate + UDP-N-acetyl-alpha-D-glucosamine <=> UDP-N-acetyl-3-(1-carboxyvinyl)-D-glucosamine + Orthophosphate (R00660, EC 2.5.1.7). Catalysed by UDP-N-acetylglucosamine 1-carboxyvinyltransferase: PP1Y_AT764.
* UDP-N-acetylmuramate => UDP-N-acetylmuramoyl-L-alanine. ATP + UDP-N-acetylmuramate + L-Alanine <=> ADP + Orthophosphate + UDP-N-acetylmuramoyl-L-alanine (R03193, EC 6.3.2.8). Catalysed by UDP-N-acetylmuramate--alanine ligase: PP1Y_AT21234, PP1Y_AT7463.
* UDP-N-acetylmuramoyl-L-alanine => UDP-N-acetylmuramoyl-L-alanyl-D-glutamate. ATP + UDP-N-acetylmuramoyl-L-alanine + D-Glutamate <=> ADP + Orthophosphate + UDP-N-acetylmuramoyl-L-alanyl-D-glutamate (R02783, EC 6.3.2.9). Catalysed by UDP-N-acetylmuramoylalanine--D-glutamate ligase: PP1Y_AT7434.
* UDP-N-acetylmuramoyl-L-alanyl-gamma-D-glutamyl-L-lysine + D-Alanyl-D-alanine => UDPMurNAc(oyl-L-Ala-D-gamma-Glu-L-Lys-D-Ala-D-Ala). ATP + UDP-N-acetylmuramoyl-L-alanyl-gamma-D-glutamyl-L-lysine + D-Alanyl-D-alanine <=> ADP + Orthophosphate + UDPMurNAc(oyl-L-Ala-D-gamma-Glu-L-Lys-D-Ala-D-Ala) (R04573, EC 6.3.2.10). Catalysed by UDP-N-acetylmuramoyl-tripeptide--D-alanyl-D-alanine ligase: PP1Y_AT7409.
* UDPMurNAc(oyl-L-Ala-D-gamma-Glu-L-Lys-D-Ala-D-Ala) + di-trans,poly-cis-Undecaprenyl phosphate => MurAc(oyl-L-Ala-D-gamma-Glu-L-Lys-D-Ala-D-Ala)-diphospho-undecaprenol. UDPMurNAc(oyl-L-Ala-D-gamma-Glu-L-Lys-D-Ala-D-Ala) + di-trans,poly-cis-Undecaprenyl phosphate <=> UMP + MurAc(oyl-L-Ala-D-gamma-Glu-L-Lys-D-Ala-D-Ala)-diphospho-undecaprenol (R05629, EC 2.7.8.13). Catalysed by phospho-N-acetylmuramoyl-pentapeptide-transferase: PP1Y_AT7423.
* MurAc(oyl-L-Ala-D-gamma-Glu-L-Lys-D-Ala-D-Ala)-diphospho-undecaprenol => Undecaprenyl-diphospho-N-acetylmuramoyl-(N-acetylglucosamine)-L-alanyl-gamma-D-glutamyl-L-lysyl-D-alanyl-D-alanine. MurAc(oyl-L-Ala-D-gamma-Glu-L-Lys-D-Ala-D-Ala)-diphospho-undecaprenol + UDP-N-acetyl-alpha-D-glucosamine <=> Undecaprenyl-diphospho-N-acetylmuramoyl-(N-acetylglucosamine)-L-alanyl-gamma-D-glutamyl-L-lysyl-D-alanyl-D-alanine + UDP (R05662, EC 2.4.1.227). Catalysed by UDP-N-acetylglucosamine--N-acetylmuramyl-(pentapeptide) pyrophosphoryl-undecaprenol N-acetylglucosamine transferase: PP1Y_AT7453.
* UDP-N-acetylmuramoyl-L-alanyl-D-glutamate => UDP-N-acetylmuramoyl-L-alanyl-gamma-D-glutamyl-meso-2,6-diaminopimelate. ATP + UDP-N-acetylmuramoyl-L-alanyl-D-glutamate + meso-2,6-Diaminoheptanedioate <=> ADP + Orthophosphate + UDP-N-acetylmuramoyl-L-alanyl-gamma-D-glutamyl-meso-2,6-diaminopimelate (R02788, EC 6.3.2.13). Catalysed by UDP-N-acetylmuramoyl-L-alanyl-D-glutamate--2,6-diaminopimelate ligase: PP1Y_AT7398.
* UDP-N-acetylmuramoyl-L-alanyl-gamma-D-glutamyl-meso-2,6-diaminopimelate + D-Alanyl-D-alanine => UDP-N-acetylmuramoyl-L-alanyl-D-glutamyl-6-carboxy-L-lysyl-D-alanyl-D-alanine. ATP + UDP-N-acetylmuramoyl-L-alanyl-gamma-D-glutamyl-meso-2,6-diaminopimelate + D-Alanyl-D-alanine <=> ADP + Orthophosphate + UDP-N-acetylmuramoyl-L-alanyl-D-glutamyl-6-carboxy-L-lysyl-D-alanyl-D-alanine (R04617, EC 6.3.2.10). Catalysed by UDP-N-acetylmuramoyl-tripeptide--D-alanyl-D-alanine ligase: PP1Y_AT7409.
* UDP-N-acetylmuramoyl-L-alanyl-D-glutamyl-6-carboxy-L-lysyl-D-alanyl-D-alanine + di-trans,poly-cis-Undecaprenyl phosphate => Undecaprenyl-diphospho-N-acetylmuramoyl-L-alanyl-D-glutamyl-meso-2,6-diaminopimeloyl-D-alanyl-D-alanine. UDP-N-acetylmuramoyl-L-alanyl-D-glutamyl-6-carboxy-L-lysyl-D-alanyl-D-alanine + di-trans,poly-cis-Undecaprenyl phosphate <=> UMP + Undecaprenyl-diphospho-N-acetylmuramoyl-L-alanyl-D-glutamyl-meso-2,6-diaminopimeloyl-D-alanyl-D-alanine (R05630, EC 2.7.8.13). Catalysed by phospho-N-acetylmuramoyl-pentapeptide-transferase: PP1Y_AT7423.
* Undecaprenyl-diphospho-N-acetylmuramoyl-L-alanyl-D-glutamyl-meso-2,6-diaminopimeloyl-D-alanyl-D-alanine => Undecaprenyl-diphospho-N-acetylmuramoyl-(N-acetylglucosamine)-L-alanyl-D-glutamyl-meso-2,6-diaminopimeloyl-D-alanyl-D-alanine. Undecaprenyl-diphospho-N-acetylmuramoyl-L-alanyl-D-glutamyl-meso-2,6-diaminopimeloyl-D-alanyl-D-alanine + UDP-N-acetyl-alpha-D-glucosamine <=> Undecaprenyl-diphospho-N-acetylmuramoyl-(N-acetylglucosamine)-L-alanyl-D-glutamyl-meso-2,6-diaminopimeloyl-D-alanyl-D-alanine + UDP (R05032, EC 2.4.1.227). Catalysed by UDP-N-acetylglucosamine--N-acetylmuramyl-(pentapeptide) pyrophosphoryl-undecaprenol N-acetylglucosamine transferase: PP1Y_AT7453.
* D-Alanine <=> D-Alanyl-D-alanine. ATP + 2 D-Alanine <=> ADP + Orthophosphate + D-Alanyl-D-alanine (R01150, EC 6.3.2.4). Catalysed by D-alanine-D-alanine ligase: PP1Y_AT7490.
* trans,trans-Farnesyl diphosphate => di-trans,poly-cis-Undecaprenyl diphosphate. trans,trans-Farnesyl diphosphate + 8 Isopentenyl diphosphate <=> di-trans,poly-cis-Undecaprenyl diphosphate + 8 Diphosphate (R06447, EC 2.5.1.31). Catalysed by undecaprenyl diphosphate synthase: PP1Y_AT14140.
* di-trans,poly-cis-Undecaprenyl diphosphate => di-trans,poly-cis-Undecaprenyl phosphate. di-trans,poly-cis-Undecaprenyl diphosphate + H2O <=> di-trans,poly-cis-Undecaprenyl phosphate + Orthophosphate (R05627, EC 3.6.1.27). Catalysed by undecaprenyl-diphosphatase: PP1Y_AT22610, PP1Y_AT9032.

[Other genes on the map]
* PP1Y_AT18708: monofunctional biosynthetic peptidoglycan transglycosylase [K03814; EC 2.4.99.28]
* PP1Y_AT21806: penicillin-binding protein 1A [K05366; EC 2.4.99.28, 3.4.16.4]
* PP1Y_AT33508: penicillin-binding protein 1A [K05366; EC 2.4.99.28, 3.4.16.4]
* PP1Y_AT7441: cell division protein FtsW [K03588; EC 2.4.99.28]
* PP1Y_AT25101: rod shape determining protein RodA [K05837; EC 2.4.99.28]
* PP1Y_AT25112: penicillin-binding protein 2 [K05515; EC 3.4.16.4]
* PP1Y_AT7381: cell division protein FtsI (penicillin-binding protein 3) [K03587; EC 3.4.16.4]
* PP1Y_AT25981: D-alanyl-D-alanine carboxypeptidase (penicillin-binding protein 5/6) [K07258; EC 3.4.16.4]

[Compounds on the reference map, across all species]
UDP-N-acetyl-alpha-D-glucosamine; D-Alanine; trans,trans-Farnesyl diphosphate; UDP-N-acetylmuramoyl-L-alanyl-D-glutamate; D-Alanyl-D-alanine; UDP-N-acetylmuramate; UDP-N-acetylmuramoyl-L-alanine; di-trans,poly-cis-Undecaprenyl diphosphate; UDP-N-acetyl-3-(1-carboxyvinyl)-D-glucosamine; UDPMurNAc(oyl-L-Ala-D-gamma-Glu-L-Lys-D-Ala-D-Ala); MurAc(oyl-L-Ala-D-gamma-Glu-L-Lys-D-Ala-D-Ala)-diphospho-undecaprenol; UDP-N-acetylmuramoyl-L-alanyl-gamma-D-glutamyl-meso-2,6-diaminopimelate; UDP-N-acetylmuramoyl-L-alanyl-D-glutamyl-6-carboxy-L-lysyl-D-alanyl-D-alanine; UDP-N-acetylmuramoyl-L-alanyl-gamma-D-glutamyl-L-lysine; Undecaprenyl-diphospho-N-acetylmuramoyl-(N-acetylglucosamine)-L-alanyl-gamma-D-glutamyl-L-lysyl-D-alanyl-D-alanine; Undecaprenyl-diphospho-N-acetylmuramoyl-(N-acetylglucosamine)-L-alanyl-D-isoglutaminyl-L-lysyl-D-alanyl-D-alanine; Undecaprenyl-diphospho-N-acetylmuramoyl-(N-acetylglucosamine)-L-alanyl-D-isoglutaminyl-L-lysyl-(glycyl)5-D-alanyl-D-alanine; Crosslinked peptidoglycan; Undecaprenyl-diphospho-N-acetylmuramoyl-L-alanyl-D-glutamyl-meso-2,6-diaminopimeloyl-D-alanyl-D-alanine; Undecaprenyl-diphospho-N-acetylmuramoyl-(N-acetylglucosamine)-L-alanyl-D-glutamyl-meso-2,6-diaminopimeloyl-D-alanyl-D-alanine; Undecaprenyl-diphospho-N-acetylmuramoyl-(N-acetylglucosamine)-L-alanyl-D-isoglutaminyl-L-lysyl-(glycyl)-D-alanyl-D-alanine; Undecaprenyl-diphospho-N-acetylmuramoyl-(N-acetylglucosamine)-L-alanyl-D-isoglutaminyl-L-lysyl-(glycyl)3-D-alanyl-D-alanine; Undecaprenyl-diphospho-N-acetylmuramoyl-(N-acetylglucosamine)-L-alanyl-gamma-D-glutamyl-L-lysyl-(L-alanyl-L-alanyl)-D-alanyl-D-alanine; Undecaprenyl-diphospho-N-acetylmuramoyl-(N-acetylglucosamine)-L-alanyl-gamma-D-glutamyl-L-lysyl-(L-alanyl)-D-alanyl-D-alanine; di-trans,poly-cis-Undecaprenyl phosphate; di-trans,poly-cis-Undecaprenol; UDP-N-acetyl-alpha-D-muramoyl-L-alanyl-L-glutamate

[Related pathways]
* D-Amino acid metabolism; Amino sugar and nucleotide sugar metabolism; Terpenoid backbone biosynthesis
